# Glycosaminoglycan biosynthesis - keratan sulfate - Chrysemys picta (western painted turtle)
KEGG pathway cpic00533
Organism: Chrysemys picta (western painted turtle) (Eukaryotes > Animals > Reptiles > Testudines)
The steps and any description are KEGG's general ones. This genome's genes are matched to them by orthology.
Class: Metabolism > Glycan biosynthesis and metabolism

Genes:
  FUT8 (101932923): glycoprotein 6-alpha-L-fucosyltransferase [K00717; EC 2.4.1.68]
  101937115: N-acetyllactosaminide beta-1,3-N-acetylglucosaminyltransferase 2-like [K00741; EC 2.4.1.149]
  B3GNT2 (101943630): N-acetyllactosaminide beta-1,3-N-acetylglucosaminyltransferase 2 [K00741; EC 2.4.1.149]
  ST3GAL1 (101932394): CMP-N-acetylneuraminate-beta-galactosamide- alpha-2,3-sialyltransferase 1 isoform X1 [K00780; EC 2.4.3.2, 2.4.3.4]
  ST3GAL3 (101943704): CMP-N-acetylneuraminate-beta-1,4-galactoside alpha-2,3-sialyltransferase isoform X5 [K00781; EC 2.4.3.6]
  CHST1 (101951161): carbohydrate sulfotransferase 1 [K01022; EC 2.8.2.21]
  ST3GAL2 (101953864): CMP-N-acetylneuraminate-beta-galactosamide- alpha-2,3-sialyltransferase 2 [K03368; EC 2.4.3.2, 2.4.3.4]
  CHST2 (101947426): carbohydrate sulfotransferase 2 [K04745; EC 2.8.2.-]
  CHST4 (101944879): LOW QUALITY PROTEIN: carbohydrate sulfotransferase 4 [K04746; EC 2.8.2.-]
  101949289: carbohydrate sulfotransferase 4-like [K04746; EC 2.8.2.-]
  B4GALT1 (101932379): beta-1,4-galactosyltransferase 1 isoform X1 [K07966; EC 2.4.1.22, 2.4.1.90, 2.4.1.38, 2.4.1.-]
  B4GALT2 (101945883): beta-1,4-galactosyltransferase 2 isoform X1 [K07967; EC 2.4.1.22, 2.4.1.90, 2.4.1.38, 2.4.1.-]
  101933315: beta-1,4-galactosyltransferase 3-like [K07968; EC 2.4.1.90, 2.4.1.38, 2.4.1.-]
  101952944: beta-1,4-galactosyltransferase 3-like isoform X1 [K07968; EC 2.4.1.90, 2.4.1.38, 2.4.1.-]
  B4GALT3 (101953612): beta-1,4-galactosyltransferase 3 [K07968; EC 2.4.1.90, 2.4.1.38, 2.4.1.-]
  B4GALT4 (101953425): beta-1,4-galactosyltransferase 4 [K07969; EC 2.4.1.90, 2.4.1.275, 2.4.1.-]
  B3GNT7 (101938282): UDP-GlcNAc:betaGal beta-1,3-N-acetylglucosaminyltransferase 7 [K09664; EC 2.4.1.-]
  101937890: carbohydrate sulfotransferase 5 [K09671; EC 2.8.2.-]
  101947648: carbohydrate sulfotransferase 6-like [K09671; EC 2.8.2.-]
